Glycerophospholipid metabolism in Brevibacillus panacihumi W25

Class: Membrane lipid metabolism. Proteins placed by automatic annotation (unreviewed entries).

Member: glycerol-3-phosphate dehydrogenase [NAD(P)(+)] (EC 1.1.1.94); glycerol-3-phosphate dehydrogenase (NAD(+)) (EC 1.1.1.8). Genes: gpsA (T458_01790, V6MDV2)
  sn-glycerol 3-phosphate + NAD(+) = dihydroxyacetone phosphate + NADH + H(+) [RHEA:11092]
  sn-glycerol 3-phosphate + NADP(+) = dihydroxyacetone phosphate + NADPH + H(+) [RHEA:11096]
Member: heptaprenylglyceryl phosphate synthase (EC 2.5.1.n9). Genes: pcrB (T458_13075, V6M8S1)
  sn-glycerol 1-phosphate + all-trans-heptaprenyl diphosphate = 3-heptaprenyl-sn-glycero-1-phosphate + diphosphate [RHEA:33495]
